Organism: Eucalyptus grandis
Source: MapMan bin assignment (PLAZA 5.0)

Factor (2):
- LOC104433426 (ARF guanine-nucleotide exchange factor GNOM)
- LOC104440351 (ARF guanine-nucleotide exchange factor GNL2)

Factor (3):
LOC104444341, LOC104419055, LOC104436368

MapMan bin: Vesicle trafficking > post-Golgi trafficking > coat protein recruiting > ARF-GTPase guanyl-nucleotide exchange
Identifier: 22.3.2.2
Parent bin: Vesicle trafficking > post-Golgi trafficking > coat protein recruiting
Child terms with annotated genes: Vesicle trafficking > post-Golgi trafficking > coat protein recruiting > ARF-GTPase guanyl-nucleotide exchange > ARF-GEF factor (GBF) (2); Vesicle trafficking > post-Golgi trafficking > coat protein recruiting > ARF-GTPase guanyl-nucleotide exchange > ARF-GEF factor (BIG) (3)
